A KEGG organism pathway
Organism: Leclercia sp. W17 (Prokaryotes > Bacteria > Enterobacteria > Leclercia)
Projected from a reference pathway through KEGG orthologs, so not all of it need apply to this organism.

[Reaction sequence 1]
Step 1: D-Galactose <=> alpha-D-Galactose (R10619, EC 5.1.3.3). Catalysed by aldose 1-epimerase: DVA44_05980, galM (DVA44_17075).
Step 2: alpha-D-Galactose => alpha-D-Galactose 1-phosphate. ATP + alpha-D-Galactose <=> ADP + alpha-D-Galactose 1-phosphate (R01092, EC 2.7.1.6). Catalysed by galactokinase: DVA44_17070.
Step 3: alpha-D-Galactose 1-phosphate + UDP-glucose <=> UDP-alpha-D-galactose + D-Glucose 1-phosphate. UDP-glucose + alpha-D-Galactose 1-phosphate <=> D-Glucose 1-phosphate + UDP-alpha-D-galactose (R00955, EC 2.7.7.12). Catalysed by UDPglucose--hexose-1-phosphate uridylyltransferase: galT (DVA44_17065).
Step 4: UDP-alpha-D-galactose <=> UDP-glucose. UDP-glucose <=> UDP-alpha-D-galactose (R00291, EC 5.1.3.2). Catalysed by UDP-glucose 4-epimerase: galE (DVA44_07980), galE (DVA44_17060), galE (DVA44_21980).

[Reaction sequence 2]
Step 1: D-Galactonate => 2-Dehydro-3-deoxy-D-galactonate. D-Galactonate <=> 2-Dehydro-3-deoxy-D-galactonate + H2O (R03033, EC 4.2.1.6). Catalysed by galactonate dehydratase: DVA44_00045.
Step 2: 2-Dehydro-3-deoxy-D-galactonate => 2-Dehydro-3-deoxy-6-phospho-D-galactonate. ATP + 2-Dehydro-3-deoxy-D-galactonate <=> ADP + 2-Dehydro-3-deoxy-6-phospho-D-galactonate (R03387, EC 2.7.1.58). Catalysed by 2-dehydro-3-deoxygalactonokinase: DVA44_00035.
Step 3: 2-Dehydro-3-deoxy-6-phospho-D-galactonate => D-Glyceraldehyde 3-phosphate. 2-Dehydro-3-deoxy-6-phospho-D-galactonate <=> Pyruvate + D-Glyceraldehyde 3-phosphate (R01064, EC 4.1.2.21). Catalysed by 2-dehydro-3-deoxyphosphogalactonate aldolase: DVA44_00040.
Step 4: D-Glyceraldehyde 3-phosphate => 3-Phospho-D-glyceroyl phosphate. D-Glyceraldehyde 3-phosphate + Orthophosphate + NAD+ <=> 3-Phospho-D-glyceroyl phosphate + NADH + H+ (R01061, EC 1.2.1.12). Catalysed by glyceraldehyde 3-phosphate dehydrogenase (phosphorylating): gap (DVA44_11070), DVA44_14355.
Step 5: 3-Phospho-D-glyceroyl phosphate => 3-Phospho-D-glycerate. ATP + 3-Phospho-D-glycerate <=> ADP + 3-Phospho-D-glyceroyl phosphate (R01512, EC 2.7.2.3). Catalysed by phosphoglycerate kinase: DVA44_04085.

[Further reactions]
* D-Tagatose 6-phosphate <=> D-Tagatose 1,6-bisphosphate. D-Tagatose 6-phosphate + ATP <=> D-Tagatose 1,6-bisphosphate + ADP (R03236, EC 2.7.1.11). Catalysed by 6-phosphofructokinase 1: pfkA (DVA44_23175); 6-phosphofructokinase 2: DVA44_14120.
* D-Tagatose 6-phosphate <=> D-Tagatose 1,6-bisphosphate. CTP + D-Tagatose 6-phosphate <=> CDP + D-Tagatose 1,6-bisphosphate (R03237, EC 2.7.1.11). Catalysed by 6-phosphofructokinase 1: pfkA; 6-phosphofructokinase 2: DVA44_14120.
* D-Tagatose 6-phosphate <=> D-Tagatose 1,6-bisphosphate. UTP + D-Tagatose 6-phosphate <=> UDP + D-Tagatose 1,6-bisphosphate (R03238, EC 2.7.1.11). Catalysed by 6-phosphofructokinase 1: pfkA; 6-phosphofructokinase 2: DVA44_14120.
* D-Tagatose 6-phosphate <=> D-Tagatose 1,6-bisphosphate. ITP + D-Tagatose 6-phosphate <=> IDP + D-Tagatose 1,6-bisphosphate (R03239, EC 2.7.1.11). Catalysed by 6-phosphofructokinase 1: pfkA; 6-phosphofructokinase 2: DVA44_14120.
* D-Galactose <=> D-Tagatose (R13545, EC 5.3.1.4). Catalysed by L-arabinose isomerase: DVA44_20295.
* Lactose => alpha-D-Glucose + D-Galactose. Lactose + H2O <=> alpha-D-Glucose + D-Galactose (R01678, EC 3.2.1.23). Catalysed by beta-galactosidase: DVA44_18490.
* alpha-D-Glucose <=> alpha-D-Glucose 6-phosphate. ATP + alpha-D-Glucose <=> ADP + alpha-D-Glucose 6-phosphate (R01786, EC 2.7.1.2). Catalysed by glucokinase: DVA44_06590.
* Galactan => D-Galactose. Galactan + H2O <=> D-Galactose + Galactan (R01105, EC 3.2.1.23). Catalysed by beta-galactosidase: DVA44_18490.
* alpha-D-Galactosyl-(1->3)-1D-myo-inositol <=> D-Galactose + myo-Inositol. alpha-D-Galactosyl-(1->3)-1D-myo-inositol + H2O <=> myo-Inositol + D-Galactose (R01194, EC 3.2.1.22). Catalysed by alpha-galactosidase: DVA44_23275.
* Raffinose => Sucrose. Raffinose + H2O <=> D-Galactose + Sucrose (R01103, EC 3.2.1.22). Catalysed by alpha-galactosidase: DVA44_23275.
* Sucrose => D-Glucose + D-Fructose. Sucrose + H2O <=> D-Fructose + D-Glucose (R00801, EC 3.2.1.20). Catalysed by alpha-glucosidase: DVA44_03765, DVA44_18810.
* Melibiose => D-Galactose + D-Glucose. Melibiose + H2O <=> D-Galactose + D-Glucose (R01101, EC 3.2.1.22). Catalysed by alpha-galactosidase: DVA44_23275.
* Stachyose => D-Galactose + Raffinose. Stachyose + H2O <=> Raffinose + D-Galactose (R03634, EC 3.2.1.22). Catalysed by alpha-galactosidase: DVA44_23275.
* D-Gal alpha 1->6D-Gal alpha 1->6D-Glucose => Melibiose + D-Galactose. D-Gal alpha 1->6D-Gal alpha 1->6D-Glucose + H2O <=> D-Galactose + Melibiose (R05549, EC 3.2.1.22). Catalysed by alpha-galactosidase: DVA44_23275.
* D-Glucose 1-phosphate <=> UDP-glucose. UTP + D-Glucose 1-phosphate <=> Diphosphate + UDP-glucose (R00289, EC 2.7.7.9). Catalysed by UTP--glucose-1-phosphate uridylyltransferase: galF (DVA44_07920), DVA44_09990.
* D-Glucose 1-phosphate <=> alpha-D-Glucose 6-phosphate (R00959, EC 5.4.2.2). Catalysed by phosphoglucomutase: DVA44_17330.
* 3-beta-D-Galactosyl-sn-glycerol <=> Glycerol + D-Galactose. 3-beta-D-Galactosyl-sn-glycerol + H2O <=> D-Galactose + Glycerol (R01104, EC 3.2.1.22). Catalysed by alpha-galactosidase: DVA44_23275.
* Epimelibiose <=> D-Mannose + D-Galactose. Epimelibiose + H2O <=> D-Mannose + D-Galactose (R01329, EC 3.2.1.22). Catalysed by alpha-galactosidase: DVA44_23275.
* Melibiitol <=> D-Sorbitol + D-Galactose. Melibiitol + H2O <=> D-Sorbitol + D-Galactose (R02926, EC 3.2.1.22). Catalysed by alpha-galactosidase: DVA44_23275.

The pathway described above: Galactose metabolism - Leclercia sp. W17
KEGG pathway lee00052
Class: Metabolism > Carbohydrate metabolism

[Modules complete in this genome]
* Galactonate degradation, De Ley-Doudoroff pathway, galactonate => glycerate-3P (M00552)
* Galactose degradation, Leloir pathway, galactose => alpha-D-glucose-1P (M00632)
* UDP-Gal biosynthesis, Gal => UDP-Gal (M00554)
